Organism: Shewanella oneidensis MR-1
Source: SONE211586Cyc 22.5 (computationally predicted pathway/genome database)

Reaction steps:
1. IMP + H2O + NAD+ <=> XMP + NADH + H+ (EC 1.1.1.205)
   enzyme: inosine-5-monophosphate dehydrogenase GuaB, encoded by guaB (SO_3293); located in cytosol
2. XMP + H2O => xanthosine + phosphate (EC 3.1.3.5)
   enzyme: 5'-nucleotidase SurE, encoded by surE (SO_3435); located in cytosol
   enzyme: 5'-deoxynucleotidase, encoded by yfbR (SO_2484); located in cytosol
   enzyme: bifunctional UDP-sugar hydrolase/5'-nucleotidase UshA, encoded by ushA (SO_2001); located in periplasm
   enzyme: 5'-nucleotidase, encoded by SO_3317
   enzyme: 5' nucleotide phosphatase YjjG, encoded by yjjG (SO_0372); located in cytosol
3. xanthosine + phosphate => xanthine + α-D-ribose-1-phosphate (EC 2.4.2.1)
   enzyme: purine nucleoside phosphorylase DeoD, encoded by deoD (SO_0092), deoD (SO_2719), deoD (SO_1221); located in cytosol
   enzyme: N-ribosylnicotinamide phosphorylase NadP, encoded by nadP (SO_4297); located in cytosol
4. xanthine + NAD+ + H2O => urate + NADH + H+ (EC 1.17.1.4)
   no enzyme is linked to this step in the database

Genes (8): guaB, surE, yfbR, ushA, SO_3317, yjjG, deoD, nadP

The pathway described above is: inosine 5'-phosphate degradation

Identifier: PWY-5695
Synonyms: IMP degradation; urate biosynthesis
Pathway class: Purine Nucleotide Degradation
Part of: purine nucleotides degradation II (aerobic)
Evidence: computational
